L-isoleucine biosynthesis in Rickettsia massiliae MTU5

Class: Amino-acid biosynthesis. Proteins placed by automatic annotation (unreviewed entries).

Sub-pathway: L-isoleucine from 2-oxobutanoate
Step 4 of 4: branched-chain-amino-acid transaminase (EC 2.6.1.42). Genes: ilvE (RMA_0609, A8F1K2)
  L-valine + 2-oxoglutarate = 3-methyl-2-oxobutanoate + L-glutamate [RHEA:24813]
  L-leucine + 2-oxoglutarate = 4-methyl-2-oxopentanoate + L-glutamate [RHEA:18321]
  L-isoleucine + 2-oxoglutarate = (S)-3-methyl-2-oxopentanoate + L-glutamate [RHEA:24801]
